Folate biosynthesis in unclassified Lactobacillus (metagenomic species pangenome msp_1208)
Subsystem of Gut microbiome atlas model msp_1208, a genome-scale metabolic model of unclassified Lactobacillus (metagenomic species pangenome msp_1208). It holds 5 reactions.
The model file names no subsystems; reactions are grouped by the subsystem or pathway that their identifiers have in BiGG, VMH, KEGG or MetaCyc, so a group may be only a fragment of its pathway.

1. Tetrahydrofolate:L-glutamate gamma-ligase (ADP-forming) (rxn00689), EC 6.3.2.17
   ATP + L-Glutamate + Tetrahydrofolate => ADP + Phosphate + H+ + THF-L-glutamate  (cytosol)

2. 2-Amino-4-hydroxy-6-hydroxymethyl-7,8-dihydropteridine:4- (rxn02200), EC 2.5.1.15
   ABEE + 6-hydroxymethyl dihydropterin => H2O + Dihydropteroate  (cytosol)

3. 7,8-dihydropteroate:L-glutamate ligase (ADP-forming) (rxn01603), EC 6.3.2.12, 6.3.2.17
   ATP + L-Glutamate + Dihydropteroate => ADP + Phosphate + H+ + Dihydrofolate  (cytosol)

4. 2-Amino-4-hydroxy-6-hydroxymethyl-7,8-dihydropteridine- (rxn02201), EC 2.5.1.15
   ABEE + 2-Amino-4-hydroxy-6-hydroxymethyl-7-8-dihydropteridinediphosphate => PPi + Dihydropteroate  (cytosol)

5. 2-Amino-4-hydroxy-6-(erythro-1,2,3-trihydroxypropyl) (rxn03167), EC 3.1.3.1
   3 H2O + 7,8-Dihydroneopterin 3'-triphosphate => 3 Phosphate + 3 H+ + Dihydroneopterin  (cytosol)